Pathway: C5-Branched dibasic acid metabolism - Chlorobaculum limnaeum
KEGG pathway clz00660
Organism: Chlorobaculum limnaeum (Prokaryotes > Bacteria > Chlorobiota > Chlorobaculum)
Projected from a reference pathway through KEGG orthologs, so not all of it need apply to this organism.
Class: Metabolism > Carbohydrate metabolism

## Isoleucine biosynthesis, pyruvate => 2-oxobutanoate (module M00535, partly present)
1) Pyruvate => (R)-2-Methylmalate. Reaction R07399. No gene is listed for this step.
2) (R)-2-Methylmalate <=> 2-Methylmaleate. (R)-2-Methylmalate <=> 2-Methylmaleate + H2O (R03896, EC 4.2.1.35). Catalysed by 3-isopropylmalate/(R)-2-methylmalate dehydratase large subunit: BIU88_07930; 3-isopropylmalate/(R)-2-methylmalate dehydratase small subunit: BIU88_07935.
3) 2-Methylmaleate <=> D-erythro-3-Methylmalate. 2-Methylmaleate + H2O <=> D-erythro-3-Methylmalate (R03898, EC 4.2.1.35). Catalysed by 3-isopropylmalate/(R)-2-methylmalate dehydratase large subunit: BIU88_07930; 3-isopropylmalate/(R)-2-methylmalate dehydratase small subunit: BIU88_07935.
4) D-erythro-3-Methylmalate <=> 2-Oxobutanoate. 2-Oxobutanoate + CO2 + NADH + H+ <=> D-erythro-3-Methylmalate + NAD+ (R00994, EC 1.1.1.85). Catalysed by 3-isopropylmalate dehydrogenase: BIU88_07925.

## Further reactions
Pyruvate => (S)-2-Acetolactate. (S)-2-Acetolactate + CO2 <=> 2 Pyruvate (R00226, EC 2.2.1.6). Catalysed by acetolactate synthase I/II/III large subunit: BIU88_07910; acetolactate synthase I/III small subunit: BIU88_07915.
Itaconate <=> Itaconyl-CoA. ATP + Itaconate + CoA <=> ADP + Orthophosphate + Itaconyl-CoA (R02404, EC 6.2.1.5). Catalysed by succinyl-CoA synthetase alpha subunit: BIU88_01215; succinyl-CoA synthetase beta subunit: BIU88_09780.
